A KEGG organism pathway
Organism: Flavobacterium pallidum (Prokaryotes > Bacteria > Bacteroidota > Flavobacterium)
Genes are placed on KEGG's reference pathway by orthology. The organism may not use every step.

## Reaction sequence 1 (genes listed for only part of it)
1. GTP => 2,5-Diamino-6-(5-phospho-D-ribosylamino)pyrimidin-4(3H)-one. GTP + 4 H2O <=> Formate + 2,5-Diamino-6-(5-phospho-D-ribosylamino)pyrimidin-4(3H)-one + 2 Orthophosphate (R00425, EC 3.5.4.25). Catalysed by 3,4-dihydroxy 2-butanone 4-phosphate synthase / GTP cyclohydrolase II: ribB (HYN49_10725).
2. 2,5-Diamino-6-(5-phospho-D-ribosylamino)pyrimidin-4(3H)-one => 5-Amino-6-(5'-phosphoribosylamino)uracil. 2,5-Diamino-6-(5-phospho-D-ribosylamino)pyrimidin-4(3H)-one + H2O <=> 5-Amino-6-(5'-phosphoribosylamino)uracil + Ammonia (R03459, EC 3.5.4.26). Catalysed by diaminohydroxyphosphoribosylaminopyrimidine deaminase / 5-amino-6-(5-phosphoribosylamino)uracil reductase: ribD (HYN49_15045).
3. 5-Amino-6-(5'-phosphoribosylamino)uracil => 5-Amino-6-(5'-phospho-D-ribitylamino)uracil. 5-Amino-6-(5'-phospho-D-ribitylamino)uracil + NADP+ <=> 5-Amino-6-(5'-phosphoribosylamino)uracil + NADPH + H+ (R03458, EC 1.1.1.193). Catalysed by diaminohydroxyphosphoribosylaminopyrimidine deaminase / 5-amino-6-(5-phosphoribosylamino)uracil reductase: ribD.
4. 5-Amino-6-(5'-phospho-D-ribitylamino)uracil => 5-Amino-6-(1-D-ribitylamino)uracil. Reaction R07280. No gene is listed for this step.
5. New starting compound: D-Ribulose 5-phosphate => L-3,4-Dihydroxybutan-2-one 4-phosphate. D-Ribulose 5-phosphate <=> L-3,4-Dihydroxybutan-2-one 4-phosphate + Formate (R07281, EC 4.1.99.12). Catalysed by 3,4-dihydroxy 2-butanone 4-phosphate synthase / GTP cyclohydrolase II: ribB.
6. 5-Amino-6-(1-D-ribitylamino)uracil + L-3,4-Dihydroxybutan-2-one 4-phosphate => 6,7-Dimethyl-8-(D-ribityl)lumazine. 5-Amino-6-(1-D-ribitylamino)uracil + L-3,4-Dihydroxybutan-2-one 4-phosphate <=> 6,7-Dimethyl-8-(D-ribityl)lumazine + 2 H2O + Orthophosphate (R04457, EC 2.5.1.78). Catalysed by 6,7-dimethyl-8-ribityllumazine synthase: HYN49_07980.
7. 6,7-Dimethyl-8-(D-ribityl)lumazine => Riboflavin. 2 6,7-Dimethyl-8-(D-ribityl)lumazine <=> Riboflavin + 5-Amino-6-(1-D-ribitylamino)uracil (R00066, EC 2.5.1.9). Catalysed by riboflavin synthase: HYN49_04060.
8. Riboflavin => FMN. ATP + Riboflavin <=> ADP + FMN (R00549, EC 2.7.1.26). Catalysed by riboflavin kinase / FMN adenylyltransferase: HYN49_02480.
9. FMN => FAD. ATP + FMN <=> Diphosphate + FAD (R00161, EC 2.7.7.2). Catalysed by riboflavin kinase / FMN adenylyltransferase: HYN49_02480.

Name of this pathway: Riboflavin metabolism - Flavobacterium pallidum
KEGG pathway fpal00740
Class: Metabolism > Metabolism of cofactors and vitamins
